MapMan bin: Multi-process regulation > circadian clock system > evening element regulation > Evening Complex (EC) > component LUX
Species: Populus trichocarpa
Database: MapMan bin assignment (PLAZA 5.0)
Identifier: 27.1.6.3.1
Parent bin: Multi-process regulation > circadian clock system > evening element regulation > Evening Complex (EC)

Genes assigned to this bin (2):
- LOC7465095 (transcription factor BOA)
- LOC7468625 (transcription factor BOA)
